Pathway: Glycerolipid metabolism - Dietzia timorensis
KEGG pathway dtm00561
Organism: Dietzia timorensis (Prokaryotes > Bacteria > Actinomycetota > Dietzia)
Projected from a reference pathway through KEGG orthologs, so not all of it need apply to this organism.
Class: Metabolism > Lipid metabolism

Reactions
* 1-Acyl-sn-glycerol 3-phosphate => Phosphatidate. Phosphatidate + CoA <=> 1-Acyl-sn-glycerol 3-phosphate + Acyl-CoA (R02241, EC 2.3.1.51). Catalysed by 1-acyl-sn-glycerol-3-phosphate acyltransferase: BJL86_0092, BJL86_1360.
* 1,2-Diacyl-sn-glycerol => Triacylglycerol. Triacylglycerol + CoA <=> 1,2-Diacyl-sn-glycerol + Acyl-CoA (R02251, EC 2.3.1.20). Catalysed by wax synthase / diacylglycerol O-acyltransferase: BJL86_1036, BJL86_1244; diacylglycerol O-acyltransferase / trehalose O-mycolyltransferase / mycolyltransferase Ag85: BJL86_0228.
* 1-Acylglycerol => Glycerol. 1-Acylglycerol + H2O <=> Glycerol + Fatty acid (R01351, EC 3.1.1.23). Catalysed by acylglycerol lipase: BJL86_0770.
* sn-Glycerol 3-phosphate => Glycerol. sn-Glycerol 3-phosphate + H2O <=> Glycerol + Orthophosphate (R00841, EC 3.1.3.21). Catalysed by glycerol-1-phosphatase: BJL86_1492.
* Glycerol => sn-Glycerol 3-phosphate. ATP + Glycerol <=> ADP + sn-Glycerol 3-phosphate (R00847, EC 2.7.1.30). Catalysed by glycerol kinase: BJL86_1003.
* 1,2-Diacyl-sn-glycerol => Phosphatidate. ATP + 1,2-Diacyl-sn-glycerol <=> ADP + Phosphatidate (R02240, EC 2.7.1.107). Catalysed by diacylglycerol kinase (ATP): BJL86_3217.
* D-Glyceraldehyde <=> D-Glycerate. D-Glyceraldehyde + NAD+ + H2O <=> D-Glycerate + NADH + H+ (R01752, EC 1.2.1.3). Catalysed by aldehyde dehydrogenase (NAD+): BJL86_0405, BJL86_0939, BJL86_2464.
* D-Glycerate => 2-Phospho-D-glycerate. D-Glycerate + ATP <=> 2-Phospho-D-glycerate + ADP (R08572, EC 2.7.1.165). Catalysed by glycerate 2-kinase: BJL86_0169.
* Glycerol <=> D-Glyceraldehyde. Glycerol + NADP+ <=> D-Glyceraldehyde + NADPH + H+ (R01041, EC 1.1.1.2). Catalysed by alcohol dehydrogenase (NADP+): BJL86_3003.
